One subsystem of Path2Models BMID000000140511, a genome-scale metabolic model of Taeniopygia guttata: 2 reactions and 1 gene.
The model assigns no subsystems; reactions are grouped by the KEGG pathway of their KEGG reaction, so a group may be only a fragment of its pathway. Arrows are two-way because the pipeline did not curate directions.

1. Testosterone:NAD+ 17-oxidoreductase, EC 1.1.1.239, 1.1.1.51, 1.1.1.62, 1.1.1.63
   H(+) + NADH(2-) + androstenedione ⇌ testosterone + NAD(+)  (intracellular)
   Genes: HSD17B2 or HSD17B2
   KEGG R01836

2. Testosterone:NADP+ 17-oxidoreductase, EC 1.1.1.239, 1.1.1.51, 1.1.1.62, 1.1.1.63, 1.1.1.64
   H(+) + androstenedione + NADPH ⇌ testosterone + NADP(+)  (intracellular)
   Genes: HSD17B2 or HSD17B2
   KEGG R01838

Subsystem: Steroid degradation